Organism: Pontivivens ytuae. Proteins placed by automatic annotation (unreviewed entries).

Sub-pathway: S-adenosylmethioninamine from S-adenosyl-L-methionine
Step 1 of 1: adenosylmethionine decarboxylase (EC 4.1.1.50). Genes: speD (I0K15_17520, A0A7S9LQQ6)
  S-adenosyl-L-methionine + H(+) = S-adenosyl 3-(methylsulfanyl)propylamine + CO2 [RHEA:15981]

Pathway: S-adenosylmethioninamine biosynthesis (amine and polyamine biosynthesis) in Pontivivens ytuae.
